Glycerophospholipid metabolism in Corynebacterium durum F0235

Class: Membrane lipid metabolism. Proteins placed by automatic annotation (unreviewed entries).

Member: glycerol-3-phosphate dehydrogenase [NAD(P)(+)] (EC 1.1.1.94); glycerol-3-phosphate dehydrogenase (NAD(+)) (EC 1.1.1.8). Genes: gpsA (HMPREF9997_00341, L1MLE3)
  sn-glycerol 3-phosphate + NAD(+) = dihydroxyacetone phosphate + NADH + H(+) [RHEA:11092]
  sn-glycerol 3-phosphate + NADP(+) = dihydroxyacetone phosphate + NADPH + H(+) [RHEA:11096]
